A KEGG organism pathway
Organism: Amylolactobacillus amylophilus (Prokaryotes > Bacteria > Bacilli > Amylolactobacillus)
Genes are placed on KEGG's reference pathway by orthology. The organism may not use every step.

[Reactions]
L-Selenomethionine => Selenomethionyl-tRNA(Met). ATP + L-Selenomethionine + tRNA(Met) <=> AMP + Diphosphate + Selenomethionyl-tRNA(Met) (R04773, EC 6.1.1.10). Catalysed by methionyl-tRNA synthetase: LA20533_02740.
Selenite => Hydrogen selenide. Hydrogen selenide + 3 NADP+ + 3 H2O <=> Selenite + 3 NADPH + 5 H+ (R03596, EC 1.8.1.9). Catalysed by thioredoxin reductase (NADPH): LA20533_06705.
Methylselenic acid => Methaneselenol. 2 NADPH + 2 H+ + Methylselenic acid <=> 2 NADP+ + 2 H2O + Methaneselenol (R09372, EC 1.8.1.9). Catalysed by thioredoxin reductase (NADPH): LA20533_06705.

This pathway is Selenocompound metabolism - Amylolactobacillus amylophilus.
KEGG pathway lah00450
Class: Metabolism > Metabolism of other amino acids
